Thiamine metabolism in Clostridiales incertae sedis nov ERR1022419
Subsystem of AGORA2 Clostridiales incertae sedis nov ERR1022419, a genome-scale metabolic model of Clostridiales incertae sedis nov ERR1022419, version 2.01. It holds 5 reactions and 4 genes.

- 4-Methyl-5-(2-hydroxyethyl)-thiazole + ATP -> 4-Methyl-5-(2-phosphoethyl)-thiazole + ADP + H+ in the cytosol. hydroxyethylthiazole kinase (EC 2.7.1.50), encoded by Clostridiales_incertae_sedis_nov_ERR1022419.RAST.CDS.3454. MetaNetX MNXR2946.
- 2-Methyl-4-amino-5-hydroxymethylpyrimidine diphosphate + 4-Methyl-5-(2-phosphoethyl)-thiazole + H+ -> Diphosphate + Thiamin monophosphate in the cytosol. thiamine-phosphate diphosphorylase (EC 2.5.1.3), encoded by Clostridiales_incertae_sedis_nov_ERR1022419.RAST.CDS.3455. MetaNetX MNXR55960.
- 4-Amino-5-hydroxymethyl-2-methylpyrimidine + ATP -> 4-Amino-2-methyl-5-phosphomethylpyrimidine + ADP + H+ in the cytosol. hydroxymethylpyrimidine kinase (ATP) (EC 2.7.1.49), encoded by Clostridiales_incertae_sedis_nov_ERR1022419.RAST.CDS.3457. MetaNetX MNXR2985.
- 4-Amino-2-methyl-5-phosphomethylpyrimidine + ATP -> 2-Methyl-4-amino-5-hydroxymethylpyrimidine diphosphate + ADP in the cytosol. phosphomethylpyrimidine kinase (EC 2.7.4.7), encoded by Clostridiales_incertae_sedis_nov_ERR1022419.RAST.CDS.3457. MetaNetX MNXR69768.
- ATP + Thiamin -> AMP + H+ + Thiamine diphosphate in the cytosol. Thiamin Pyrophosphokinase (Ec 2.7.6.2), encoded by Clostridiales_incertae_sedis_nov_ERR1022419.RAST.CDS.2341. KEGG R00619; MetaNetX MNXR104886.

Genes: Clostridiales_incertae_sedis_nov_ERR1022419.RAST.CDS.3454, Clostridiales_incertae_sedis_nov_ERR1022419.RAST.CDS.3457, Clostridiales_incertae_sedis_nov_ERR1022419.RAST.CDS.2341, Clostridiales_incertae_sedis_nov_ERR1022419.RAST.CDS.3455